Threonine biosynthesis in Heliomicrobium modesticaldum Ice1 ATCC 51547

Genome GCF_000019165.1 (Clostridia); 2 of 3 orthologous groups present.

- ThrB, Homoserine kinase (COG0083; EC 2.7.1.39): HM1_RS08720 (WP_012282997.1, 308 aa)
- ThrC, Threonine synthase (COG0498; EC 4.2.3.1): HM1_RS08715 (WP_012282996.1, 349 aa), HM1_RS12265 (WP_012283711.1, 413 aa)
Not found in this genome: SrkA (COG2334)
